Organism: Haliangium ochraceum DSM 14365. Proteins placed by automatic annotation (unreviewed entries).

Sub-pathway: D-alanine from L-alanine
Step 1 of 1: alanine racemase (EC 5.1.1.1). Genes: Hoch_1885 (D0LYW2)
  L-alanine = D-alanine [RHEA:20249]

Pathway: D-alanine biosynthesis (amino-acid biosynthesis) in Haliangium ochraceum DSM 14365.
